Mucin type O-glycan biosynthesis - Tenebrio molitor (yellow mealworm)
KEGG pathway tmol00512
Organism: Tenebrio molitor (yellow mealworm) (Eukaryotes > Animals > Insects > Coleoptera)
Derived from the reference map by orthology, which does not show that the pathway is active here.
Only part of this genome's gene assignments is listed here.
Class: Metabolism > Glycan biosynthesis and metabolism

O-glycans are a class of glycans that modify serine or threonine residues of proteins. Biosynthesis of O-glycans starts from the transfer of N-acetylgalactosamine (GalNAc) to serine or threonine. The first GalNAc may be extended with sugars including galactose, N-acetylglucosamine, fucose, or sialic acid, but not mannose, glucose, or xylose. Depending on the sugars added, there are four common O-glycan core structures, cores 1 through 4, and an additional four, cores 5 though 8. Mucins are highly O-glycosylated glycoproteins ubiquitous in mucous secretions on cell surfaces and in body fluids. Mucin O-glycans can be branched, and many sugars or groups of sugars are antigenic. Important modifications of mucin O-glycans include O-acetylation of sialic acid and O-sulfation of galactose and N-acetylglucosamine.

Reactions:
- [Protein]-L-serine + UDP-N-acetyl-D-galactosamine => Tn antigen. UDP-N-acetyl-D-galactosamine + [Protein]-L-serine <=> UDP + Tn antigen (R05907, EC 2.4.1.41). Catalysed by polypeptide N-acetylgalactosaminyltransferase: 138127700, 138131806, Pgant2 (138132711), Pgant6 (138132863), Pgant7 (138133041), Pgant9 (138137674), 138138137, Pgant5 (138139033).
